Peptidoglycan biosynthesis in Aeromicrobium terrae

Class: Cell wall biogenesis. Proteins placed by automatic annotation (unreviewed entries).

Member: D-alanine--D-alanine ligase (EC 6.3.2.4). Genes: ddl (FHP06_00165, A0A5C8NQM7)
  2 D-alanine + ATP = D-alanyl-D-alanine + ADP + phosphate + H(+) [RHEA:11224]
Member: UDP-N-acetylmuramate dehydrogenase (EC 1.3.1.98). Genes: murB (FHP06_11860, A0A5C8NGR8)
  UDP-N-acetyl-alpha-D-muramate + NADP(+) = UDP-N-acetyl-3-O-(1-carboxyvinyl)-alpha-D-glucosamine + NADPH + H(+) [RHEA:12248]
Member: glutamate racemase (EC 5.1.1.3). Genes: murI (FHP06_04795, A0A5C8NNI6)
  L-glutamate = D-glutamate [RHEA:12813]
Member: UDP-N-acetylmuramoyl-L-alanine--D-glutamate ligase (EC 6.3.2.9). Genes: murD (FHP06_00900, A0A5C8NP06)
  UDP-N-acetyl-alpha-D-muramoyl-L-alanine + D-glutamate + ATP = UDP-N-acetyl-alpha-D-muramoyl-L-alanyl-D-glutamate + ADP + phosphate + H(+) [RHEA:16429]
Member: UDP-N-acetylmuramate--L-alanine ligase (EC 6.3.2.8). Genes: murC (FHP06_00915, A0A5C8NP20)
  UDP-N-acetyl-alpha-D-muramate + L-alanine + ATP = UDP-N-acetyl-alpha-D-muramoyl-L-alanine + ADP + phosphate + H(+) [RHEA:23372]
Member: UDP-N-acetylmuramoyl-L-alanyl-D-glutamate--2,6-diaminopimelate ligase (EC 6.3.2.13). Genes: murE (FHP06_00885, A0A5C8NLV7)
  UDP-N-acetyl-alpha-D-muramoyl-L-alanyl-D-glutamate + meso-2,6-diaminopimelate + ATP = UDP-N-acetyl-alpha-D-muramoyl-L-alanyl-gamma-D-glutamyl-meso-2,6-diaminopimelate + ADP + phosphate + H(+) [RHEA:23676]
Member: UDP-N-acetylmuramoyl-tripeptide--D-alanyl-D-alanine ligase (EC 6.3.2.10). Genes: murF (FHP06_00890, A0A5C8NPK3)
  D-alanyl-D-alanine + UDP-N-acetyl-alpha-D-muramoyl-L-alanyl-gamma-D-glutamyl-meso-2,6-diaminopimelate + ATP = UDP-N-acetyl-alpha-D-muramoyl-L-alanyl-gamma-D-glutamyl-meso-2,6-diaminopimeloyl-D-alanyl-D-alanine + ADP + phosphate + H(+) [RHEA:28374]
Member: phospho-N-acetylmuramoyl-pentapeptide-transferase (EC 2.7.8.13). Genes: mraY (FHP06_00895, A0A5C8NNT3)
  UDP-N-acetyl-alpha-D-muramoyl-L-alanyl-gamma-D-glutamyl-meso-2,6-diaminopimeloyl-D-alanyl-D-alanine + di-trans,octa-cis-undecaprenyl phosphate = di-trans,octa-cis-undecaprenyl diphospho-N-acetyl-alpha-D-muramoyl-L-alanyl-D-glutamyl-meso-2,6-diaminopimeloyl-D-alanyl-D-alanine + UMP [RHEA:28386]
Member: undecaprenyldiphospho-muramoylpentapeptide beta-N-acetylglucosaminyltransferase (EC 2.4.1.227). Genes: murG (FHP06_00910, A0A5C8NM88)
  di-trans,octa-cis-undecaprenyl diphospho-N-acetyl-alpha-D-muramoyl-L-alanyl-D-glutamyl-meso-2,6-diaminopimeloyl-D-alanyl-D-alanine + UDP-N-acetyl-alpha-D-glucosamine = di-trans,octa-cis-undecaprenyl diphospho-[N-acetyl-alpha-D-glucosaminyl-(1->4)]-N-acetyl-alpha-D-muramoyl-L-alanyl-D-glutamyl-meso-2,6-diaminopimeloyl-D-alanyl-D-alanine + UDP + H(+) [RHEA:31227]
Other members. Genes: FHP06_04530 (A0A5C8NJE0), FHP06_00710 (A0A5C8NQE7)
